Organism: Sulfuricaulis limicola HA5, genome GCF_002355735.1 (Gammaproteobacteria); 1 of 37 orthologous groups of one pathway present.

- MltE, Lytic murein transglycosylase or regulatory protein (may contain LysM/invasin domain), includes type III secretion system proteins IagB/IpgF/YsaH (COG0741): SCL_RS00785 (WP_096359161.1, 647 aa), SCL_RS02450 (WP_096359680.1, 197 aa), SCL_RS03805 (WP_096359993.1, 223 aa), SCL_RS04345 (WP_197702707.1, 202 aa), SCL_RS10235 (WP_096361120.1, 417 aa)
Not found in this genome: FlgN (COG3418), LcrH (COG6021), LcrQ (COG6030), SctA (COG6009), SctB (COG6010), SctD (COG6011), SctE (COG5613), SctF (COG6012), SctG (COG3126), SctI (COG6013), SctJ (COG4669), SctK (COG6014), SctL (COG1317), SctN (COG1157), SctO (COG6015), SctP (COG6016), SctQ (COG1886), SctR (COG4790), SctS (COG4794), SctT (COG4791), SctU (COG4792), SctV (COG4789), SctW (COG6017), SycN (COG6023), TyeA (COG6024), YlqH (COG2257), YopE (COG6025), YopH (COG5599), YopM (COG4886), YopP (COG6026), YopR (COG6028), YopT (COG6029), YscB (COG6020), YscE (COG6019), YscG (COG6018), YscX (COG6022)

Pathway or system: Type III secretion system.
